# Cell cycle organisation > DNA replication > elongation > DNA-tracking platform > PCNA sliding clamp loader complex > component RFC2

Organism: Ananas comosus
Source: MapMan bin assignment (PLAZA 5.0)

Genes assigned to this bin (1):
- LOC109707716 (replication factor C subunit 4)

Identifier: 13.2.3.4.2.2
Parent bin: Cell cycle organisation > DNA replication > elongation > DNA-tracking platform > PCNA sliding clamp loader complex
